Pathway: Apoptosis - multiple species - Drosophila miranda
KEGG pathway dmn04215
Organism: Drosophila miranda (Eukaryotes > Animals > Insects > Diptera)
The steps and any description are KEGG's general ones. This genome's genes are matched to them by orthology.
Class: Cellular Processes > Cell growth and death

Apoptosis is an evolutionarily conserved process used by multicellular organisms to developmentally regulate cell number or to eliminate cells that are potentially detrimental to the organism. The major players are caspases, caspase inhibitors, members of the Bcl-2 family of pro- and anti-apoptotic proteins and adaptors of the Ced-4/APAF-1 type. Mammals, by comparison with Caenorhabditis and Drosophila, exhibit highly complex extrinsic and intrinsic pathways for apoptosis induction. However, recent analyses of whole genome sequences from cnidarians (e.g. Hydra) suggest that the caspase and Bcl-2 families were already highly complex in cnidarians and that Caenorhabditis and Drosophila lost many of the genes involved in apoptosis.

## Interactions and regulation (reference wiring, genes placed by orthology)
Key: -> activation, -| inhibition, => induced expression, =| repressed expression, --- binding, -+- dissociation, ..> indirect effect, -/- lost interaction, ... state change.
Fadd -> 108153528 [CASP8]
108153528 [CASP8] -> Drice/Decay
HtrA2 -| Det group (Det, 108159671 [BIRC2_3], 117193609 [BIRC2_3], 117193610 [BIRC2_3], 117193611 [BIRC2_3])
Det group -| Drice/Decay; Damm
Septin4 -| Det group
Cyt-c-p/Cyt-c-d -> 108159879 [APAF1]
wgn -> bsk (indirect effect)
bsk -> 108159879 [APAF1] (indirect effect)
108159879 [APAF1] -> Dronc
Dronc -> Drice/Decay; 108158715 [DCP1]/108159904 [DCP1]/117188200 [DCP1]
108160519 [BOK]/117193672 [BOK] -| Buffy/117193850 [BUFFY]
Buffy/117193850 [BUFFY] -| 108159879 [APAF1] (indirect effect)
grim -| Diap1
Diap1 -| Drice/Decay; 108158715 [DCP1]/108159904 [DCP1]/117188200 [DCP1]
Diap1 -| Dronc (ubiquitination)
108165504 [RPR] -| Diap1
hid -| Diap1

## Genes
Fadd (108157384): fas-associated death domain protein [K02373]
108153528: caspase-8 [K04398; EC 3.4.22.61]
Drice (108156639): caspase [K04397; EC 3.4.22.60]
Decay (108157734): caspase-3 [K04397; EC 3.4.22.60]
Damm (108158700): caspase-3 [K02187; EC 3.4.22.56]
Cyt-c-p (108163300): cytochrome c-2 [K08738]
Cyt-c-d (108163565): cytochrome c-1 [K08738]
108159879: uncharacterized protein LOC108159879 [K02084]
HtrA2 (108157255): serine protease HTRA2, mitochondrial [K08669; EC 3.4.21.108]
Septin4 (108164090): septin-5 isoform X1 [K16943]
108159671: death-associated inhibitor of apoptosis 2 [K16060]
117193609: death-associated inhibitor of apoptosis 2-like [K16060]
117193610: death-associated inhibitor of apoptosis 2-like [K16060]
117193611: death-associated inhibitor of apoptosis 2-like [K16060]
Det (108156367): baculoviral IAP repeat-containing protein 5 [K08731]
wgn (108164595): tumor necrosis factor receptor superfamily member wengen isoform X1 [K16679]
bsk (108161325): stress-activated protein kinase JNK isoform X1 [K04440; EC 2.7.11.24]
Dronc (108151999): caspase Dronc [K20009; EC 3.4.22.-]
108158715: caspase-1 isoform X1 [K20008; EC 3.4.22.-]
108159904: caspase-1-like isoform X1 [K20008; EC 3.4.22.-]
117188200: caspase-1-like isoform X1 [K20008; EC 3.4.22.-]
108160519: bcl-2-related ovarian killer protein homolog B [K02561]
117193672: bcl-2-related ovarian killer protein homolog B-like [K02561]
Buffy (108159850): bcl-2-related ovarian killer protein isoform X3 [K20017]
117193850: bcl-2-related ovarian killer protein-like [K20017]
grim (108165515): cell death protein Grim [K20018]
108165504: cell death protein rpr [K20014]
hid (108153017): cell death protein hid [K20016]
Diap1 (108152426): death-associated inhibitor of apoptosis 1 isoform X1 [K16061]
Atg6 (108154884): beclin-1-like protein [K08334]
Bruce (108154832): baculoviral IAP repeat-containing protein 6 isoform X1 [K10586; EC 2.3.2.23]

## Related pathways
Apoptosis - fly
